Siroheme biosynthesis in Halarcobacter mediterraneus

Class: Porphyrin-containing compound metabolism. Proteins placed by automatic annotation (unreviewed entries).

Other members. Genes: cobA (CP965_01820, A0A4Q1AY05), cobA (CP965_05255, A0A4Q1B4N9)
